One subsystem of Gut microbiome atlas model msp_1294, a genome-scale metabolic model of unclassified Veillonella (metagenomic species pangenome msp_1294): 7 reactions.
The model file names no subsystems; reactions are grouped by the subsystem or pathway that their identifiers have in BiGG, VMH, KEGG or MetaCyc, so a group may be only a fragment of its pathway.

reaction | equation | compartment | EC | gene rule | PMID
ATP:pyridoxal 5'-phosphotransferase | ATP + Pyridoxal -> ADP + Pyridoxal phosphate | cytosol | 2.7.1.35 | - | -
ATP:pyridoxal 5'-phosphotransferase | ATP + Pyridoxol -> ADP + Pyridoxine phosphate | cytosol | 2.7.1.35 | - | -
ATP:pyridoxal 5'-phosphotransferase | ATP + PM -> ADP + Pyridoxamine phosphate | cytosol | 2.7.1.35 | - | -
O-Phospho-4-hydroxy-L-threonine:2-oxoglutarate aminotransferase | 2-Oxoglutarate + 4-(Phosphonooxy)-threonine <-> L-Glutamate + 2-Oxo-3-hydroxy-4-phosphobutanoate | cytosol | 2.6.1.52 | - | -
O-Phospho-4-hydroxy-L-threonine phospho-lyase (adding water) | H2O + 4-(Phosphonooxy)-threonine -> Phosphate + H+ + 4-Hydroxy-L-threonine | cytosol | 4.2.3.1 | - | -
pyridoxine 5'-phosphate synthase | 1-deoxy-D-xylulose5-phosphate + 3-Amino-2-oxopropyl phosphate -> 2 H2O + Phosphate + 2 H+ + Pyridoxine phosphate | cytosol | 2.6.99.2 | - | -
Pyridoxal:oxygen 4-oxidoreductase | H2O + O2 + Pyridoxal -> H2O2 + H+ + 4-Pyridoxate | cytosol | 1.2.3.1, 1.2.3.8 | - | -

Subsystem: Vitamin B6 metabolism